AGORA2 Streptococcus gallolyticus subsp gallolyticus ATCC BAA 2069: Lipopolysaccharide biosynthesis
Organism: Streptococcus gallolyticus subsp gallolyticus ATCC BAA 2069
3 reactions and 5 genes.

1. Glucosyltransferase IV, reversible, EC 2.4.1.-
   phosphate + Sucrose ⇌ D-Fructose + D-Glucose 1-phosphate  (cytosol)
   Genes: SGGBAA2069_RS01275 or gtfA

2. 3-deoxy-manno-octulosonate cytidylyltransferase, EC 2.7.7.38
   CTP + 3-Deoxy-D-manno-2-octulosonate → CMP-3-deoxy-D-manno-octulosonate + Diphosphate  (cytosol)
   Genes: SGGBAA2069_RS01320 or FOC63_RS05180

3. dTDP-4-dehydrorhamnose reductase, reversible, EC 1.1.1.133
   dTDP-4-dehydro-6-deoxy-L-mannose(2-) + H+ + NADPH ⇌ dTDP-L-rhamnose + NADP+  (cytosol)
   Genes: SGGBAA2069_RS07310 or SGGBAA2069_RS07310

Genes: SGGBAA2069_RS01275, gtfA, SGGBAA2069_RS01320, FOC63_RS05180, SGGBAA2069_RS07310